Organism: Musa acuminata
Source: MapMan bin assignment (PLAZA 5.0)

Bifunctional molybdopterin adenylyltransferase and molybdenumtransferase (1):
Ma11_g13830

MapMan bin: Coenzyme metabolism > molybdenum cofactor biosynthesis > molybdenum ion insertion
Identifier: 7.1.3
Parent bin: Coenzyme metabolism > molybdenum cofactor biosynthesis
Child terms with annotated genes: Coenzyme metabolism > molybdenum cofactor biosynthesis > molybdenum ion insertion > bifunctional molybdopterin adenylyltransferase and molybdenumtransferase (CNX1) (1)
